Organism: Blastococcus tunisiensis. Proteins placed by automatic annotation (unreviewed entries).

Sub-pathway: L-valine from pyruvate
Step 1 of 4: acetolactate synthase (EC 2.2.1.6). Genes: SAMN05216574_105176 (A0A1I2CTI3), SAMN05216574_105175 (A0A1I2CTM4)
  2 pyruvate + H(+) = (2S)-2-acetolactate + CO2 [RHEA:25249]
Step 2 of 4: ketol-acid reductoisomerase (NADP(+)) (EC 1.1.1.86); ketol-acid reductoisomerase [NAD(P)(+)] (EC 1.1.1.383). Genes: ilvC (SAMN05216574_105177, A0A1I2CTV3)
  (2R)-2,3-dihydroxy-3-methylbutanoate + NADP(+) = (2S)-2-acetolactate + NADPH + H(+) [RHEA:22068]
  (2R,3R)-2,3-dihydroxy-3-methylpentanoate + NADP(+) = (S)-2-ethyl-2-hydroxy-3-oxobutanoate + NADPH + H(+) [RHEA:13493]
Step 3 of 4: dihydroxy-acid dehydratase (EC 4.2.1.9). Genes: ilvD (SAMN05216574_105172, A0A1I2CTC5)
  (2R)-2,3-dihydroxy-3-methylbutanoate = 3-methyl-2-oxobutanoate + H2O [RHEA:24809]
  (2R,3R)-2,3-dihydroxy-3-methylpentanoate = (S)-3-methyl-2-oxopentanoate + H2O [RHEA:27694]
Step 4 of 4: branched-chain-amino-acid transaminase (EC 2.6.1.42). Genes: SAMN05216574_105287 (A0A1I2D603)
  L-valine + 2-oxoglutarate = 3-methyl-2-oxobutanoate + L-glutamate [RHEA:24813]
  L-leucine + 2-oxoglutarate = 4-methyl-2-oxopentanoate + L-glutamate [RHEA:18321]
  L-isoleucine + 2-oxoglutarate = (S)-3-methyl-2-oxopentanoate + L-glutamate [RHEA:24801]

Pathway: L-valine biosynthesis (amino-acid biosynthesis) in Blastococcus tunisiensis.
